# Carbapenem biosynthesis - Agrobacterium salinitolerans
KEGG pathway asal00332
Organism: Agrobacterium salinitolerans (Prokaryotes > Bacteria > Alphaproteobacteria > Agrobacterium)
Projected from a reference pathway through KEGG orthologs, so not all of it need apply to this organism.
Only part of this genome's gene assignments is listed here.
Class: Metabolism > Biosynthesis of other secondary metabolites

Carbapenems are broad-spectrum beta-lactam antibiotics, which are often considered as the antibiotics of last resort. A naturally occurring carbapenem, thienamycin, was first discovered in Streptomyces cattleya. This diagram shows how a simple carbapenem, carbapenem-3-carboxylate, is synthesized from malonyl-CoA and pyrroline-5-carboxylate. For structurally complex carbapenems, such as thienamycin, olivanic acid, epi-thienamycin and carbapenems of the OA-6129 group, uncertainty remains about the mechanism and timing for the inversion of the C-5 carbapenam bridgehead, the desaturation of the C-2/C-3 bond and the attachment of the C-2 and C-6 side chains.

## Reactions
- L-Glutamate => L-Glutamyl 5-phosphate. ATP + L-Glutamate <=> ADP + L-Glutamyl 5-phosphate (R00239, EC 2.7.2.11). Catalysed by glutamate 5-kinase: proB (CFBP5507_12695).
